One subsystem of EMBL GEMs Lysinibacillus macroides DSM 54, a genome-scale metabolic model of Lysinibacillus macroides DSM 54: 13 reactions and 14 genes.
The model file names no subsystems; reactions are grouped by the subsystem or pathway that their identifiers have in BiGG, VMH, KEGG or MetaCyc, so a group may be only a fragment of its pathway.

1. Alanyl aminopeptidase (cys-gly), EC 3.4.13.18
   Cys-Gly + H2O => L-Cysteine + Glycine  (cytosol)
   Genes: WP_053994474.1 or WP_053995004.1 or WP_053996257.1

2. Cysteine synthase  Thiosulfate, EC 2.5.1.47, 2.5.1.49, 4.2.99.8
   O-Acetyl-L-serine + Reduced thioredoxin + Thiosulfate <=> Acetate + L-Cysteine + H+ + Sulfite + Oxidized thioredoxin  (cytosol)
   Genes: WP_053997265.1

3. Cysteine desulfurase
   L-Cysteine => L-Alanine + Sulfur  (cytosol)
   Genes: WP_053996257.1

4. Cysteine transaminase, EC 2.6.1.3
   2-Oxoglutarate + L-Cysteine <=> L-Glutamate + Mercaptopyruvate  (cytosol)
   Genes: WP_053994842.1

5. Sulfate adenyltransferase, EC 2.7.7.4
   ATP + GTP + H2O + Sulfate => Adenosine 5'-phosphosulfate + GDP + Phosphate + Diphosphate  (cytosol)
   Genes: WP_053997228.1

6. Adenylyl-sulfate kinase, EC 2.7.1.25
   Adenosine 5'-phosphosulfate + ATP => ADP + H+ + 3'-Phosphoadenylyl sulfate  (cytosol)
   Genes: WP_053994984.1

7. Phosphoadenylyl-sulfate reductase (thioredoxin), EC 1.8.4.8
   3'-Phosphoadenylyl sulfate + Reduced thioredoxin => 2 H+ + Adenosine 3',5'-bisphosphate + Sulfite + Oxidized thioredoxin  (cytosol)
   Genes: WP_053994987.1 or WP_053996396.1

8. 3',5'-bisphosphate nucleotidase, EC 3.1.3.7
   H2O + Adenosine 3',5'-bisphosphate => AMP + Phosphate  (cytosol)

9. Serine O-acetyltransferase, EC 2.3.1.30
   Acetyl-CoA + L-Serine <=> O-Acetyl-L-serine + CoA  (cytosol)
   Genes: WP_053993263.1

10. Cysteine synthase, EC 2.5.1.65
   O-Acetyl-L-serine + Hydrogen sulfide => Acetate + L-Cysteine + H+  (cytosol)
   Genes: WP_053993296.1 or WP_053996625.1 or WP_053997265.1

11. Cysteine synthase, EC 2.5.1.47, 2.5.1.65
   O-Acetyl-L-serine + Hydrogen sulfide => Acetate + L-Cysteine  (cytosol)
   Genes: WP_053997265.1

12. O-acetyl-L-serine sulfhydrylase, EC 2.5.1.47
   O-Acetyl-L-serine + Thiosulfate => Acetate + S-Sulfo-L-cysteine  (cytosol)
   Genes: WP_053994556.1 or WP_053994892.1 or WP_053997265.1

13. S-sulfo-L-cysteine sulfite lyase
   2 Reduced glutathione + S-Sulfo-L-cysteine => L-Cysteine + Oxidized glutathione + H+ + Sulfite  (cytosol)

Subsystem: Cysteine Metabolism